Organism: Elaeis guineensis
Source: MapMan bin assignment (PLAZA 5.0)

Genes assigned to this bin (1):
- p5.00_sc00005_p0171

MapMan bin: Nutrient uptake > metal homeostasis > iron > regulation > IRT1-ubiquitin ligase (IDF1)
Identifier: 25.4.2.1.3
Parent bin: Nutrient uptake > metal homeostasis > iron > regulation
